MapMan bin: RNA processing > RNA modification > dihydrouridylation
Species: Quercus lobata
Database: MapMan bin assignment (PLAZA 5.0)
Identifier: 16.5.4
Parent bin: RNA processing > RNA modification
Child terms with annotated genes: RNA processing > RNA modification > dihydrouridylation > tRNA dihydrouridine synthase (6)

RNA processing > RNA modification > dihydrouridylation > tRNA dihydrouridine synthase (6):
LOC115968347 QL04p008303 QL06p037629 QL06p037642 QL06p040312 QL06p040440
